Organism: Vanilla planifolia
Source: MapMan bin assignment (PLAZA 5.0)

Genes assigned to this bin (2):
- HPP92_022055
- HPP92_015996

MapMan bin: RNA biosynthesis > organelle machinery > RNA polymerase activities > plastid-encoded RNA polymerase (PEP) complex > regulatory co-factor components > component TAC17
Identifier: 15.6.1.2.3.7
Parent bin: RNA biosynthesis > organelle machinery > RNA polymerase activities > plastid-encoded RNA polymerase (PEP) complex > regulatory co-factor components
